Tcof1
Organism: Rattus norvegicus (translated from human by orthology)
Identifier: D4A206

Regulation collected from pathway and interaction resources:
1. Csnk2a1 (Casein kinase II subunit alpha) activates Tcof1 [HINT, PhosphoSite, SIGNOR, iPTMnet; PMID 29999490, 32707033, 25064736]
2. A6J4J4 acts on Tcof1 [SPIKE; PMID 17525332]
3. Cdk1 (Cyclin-dependent kinase 1) acts on Tcof1 [HPRD, NetworKIN, PhosphoSite, iPTMnet, phosphoELM; PMID 17570479]
4. Csnk2a2 acts on Tcof1 [HPRD, PhosphoPoint; PMID 10982400]
5. Signalling regulators without a cited paper, each acts on Tcof1: Cdk2 [HPRD, PhosphoSite, iPTMnet, phosphoELM]
6. Binding partners, no direction known: Arrb1 [HINT, IntAct, SPIKE; PMID 17353931, 17620599]; Arrb2 [HINT, IntAct, SPIKE; PMID 17353931, 17620599]; Pcna [HPRD, SPIKE; PMID 12171929, 16189514]